Pathway: Cobalamin transport and metabolism - Methylocystis echinoides
KEGG pathway meci04980
Organism: Methylocystis echinoides (Prokaryotes > Bacteria > Alphaproteobacteria > Methylocystis)
Projected from a reference pathway through KEGG orthologs, so not all of it need apply to this organism.
Only part of this genome's gene assignments is listed here.
Class: Organismal Systems > Digestive system

[Genes]
metH (RVU70_07455): 5-methyltetrahydrofolate--homocysteine methyltransferase [K00548; EC 2.1.1.13]
